Membrane Lipid Metabolism in Geobacter lovleyi SZ
Subsystem of EMBL GEMs Geobacter lovleyi SZ, a genome-scale metabolic model of Geobacter lovleyi SZ. It holds 45 reactions and 17 genes.
The model file names no subsystems; reactions are grouped by the subsystem or pathway that their identifiers have in BiGG, VMH, KEGG or MetaCyc, so a group may be only a fragment of its pathway.

- FAD + Octanoyl-CoA (n-C8:0CoA) <=> FADH2 + Trans-Oct-2-enoyl-CoA in the cytosol. Acyl-CoA dehydrogenase (octanoyl-CoA) (EC 1.3.99.3), no gene assigned.
- (S)-3-Hydroxyoctanoyl-CoA <=> H2O + Trans-Oct-2-enoyl-CoA in the cytosol. 3-hydroxyacyl-CoA dehydratase (3-hydroxyoctanoyl-CoA) (EC 4.2.1.74), encoded by WP_041242954.1.
- Dodecanoyl-CoA (n-C12:0CoA) + FAD => Trans-Dodec-2-enoyl-CoA + FADH2 in the cytosol. Acyl-CoA dehydrogenase (dodecanoyl-CoA) (EC 1.3.99.3), no gene assigned.
- (S)-3-Hydroxydodecanoyl-CoA <=> Trans-Dodec-2-enoyl-CoA + H2O in the cytosol. 3-hydroxyacyl-CoA dehydratase (3-hydroxydodecanoyl-CoA) (EC 4.2.1.74), encoded by WP_041242954.1.
- Tetradecenoyl-CoA (n-C14:1CoA) <=> Trans-Tetradec-2-enoyl-CoA in the cytosol. 3-cis-2-trans-enoyl-CoA isomerase (EC 5.3.3.8), encoded by WP_012469791.1 or WP_041242954.1.
- (S)-3-Hydroxytetradecanoyl-CoA <=> H2O + Trans-Tetradec-2-enoyl-CoA in the cytosol. 3-hydroxyacyl-CoA dehydratase (3-hydroxytetradecanoyl-CoA) (EC 4.2.1.74), encoded by WP_041242954.1.
- Hexadecenoyl-CoA (n-C16:1CoA) <=> Trans-Hexadec-2-enoyl-CoA in the cytosol. 3-cis-2-trans-enoyl-CoA isomerase (EC 5.3.3.8), encoded by WP_012469791.1 or WP_041242954.1.
- FAD + Palmitoyl-CoA (n-C16:0CoA) <=> FADH2 + Trans-Hexadec-2-enoyl-CoA in the cytosol. Acyl-CoA dehydrogenase (hexadecanoyl-CoA) (EC 1.3.99.3), no gene assigned.
- (S)-3-Hydroxyhexadecanoyl-CoA <=> H2O + Trans-Hexadec-2-enoyl-CoA in the cytosol. 3-hydroxyacyl-CoA dehydratase (3-hydroxyhexadecanoyl-CoA) (EC 4.2.1.74), encoded by WP_041242954.1.
- Octadecenoyl-CoA (n-C18:1CoA) <=> Trans-Octadec-2-enoyl-CoA in the cytosol. 3-cis-2-trans-enoyl-CoA isomerase (EC 5.3.3.8), encoded by WP_012469791.1 or WP_041242954.1.
- (S)-3-Hydroxyoctadecanoyl-CoA <=> H2O + Trans-Octadec-2-enoyl-CoA in the cytosol. 3-hydroxyacyl-CoA dehydratase (3-hydroxyoctadecanoyl-CoA) (EC 4.2.1.134), encoded by WP_041242954.1.
- 2 Acetyl-CoA <=> Acetoacetyl-CoA + CoA in the cytosol. Acetyl-CoA C-acetyltransferase (EC 2.3.1.9), encoded by WP_012469396.1.
- Acetoacetyl-CoA + H+ + NADH <=> (S)-3-Hydroxybutanoyl-CoA + NAD+ in the cytosol. 3-hydroxyacyl-CoA dehydrogenase (acetoacetyl-CoA) (EC 1.1.1.35), encoded by WP_012470456.1.
- (S)-3-Hydroxybutanoyl-CoA <=> Crotonoyl-CoA + H2O in the cytosol. 3-hydroxyacyl-CoA dehydratase (3-hydroxybutanoyl-CoA) (EC 4.2.1.55), encoded by WP_041242954.1.
- (S)-3-Hydroxybutanoyl-CoA + NAD+ => Acetoacetyl-CoA + H+ + NADH in the cytosol. 3-hydroxyacyl-CoA dehydrogenase (acetoacetyl-CoA) (EC 1.1.1.35), encoded by WP_012469791.1.
- Acetyl-CoA + Butanoyl-CoA <=> 3-Oxohexanoyl-CoA + CoA in the cytosol. Acetyl-CoA C-acyltransferase (butanoyl-CoA) (r) (EC 2.3.1.9), encoded by WP_012469396.1.
- 3-Oxohexanoyl-CoA + H+ + NADH <=> (S)-3-Hydroxyhexanoyl-CoA + NAD+ in the cytosol. 3-hydroxyacyl-CoA dehydrogenase (3-oxohexanoyl-CoA) (EC 1.1.1.35), encoded by WP_012470456.1.
- (S)-3-Hydroxyhexanoyl-CoA <=> H2O + Trans-Hex-2-enoyl-CoA in the cytosol. 3-hydroxyacyl-CoA dehydratase (3-hydroxyhexanoyl-CoA) (EC 4.2.1.74), encoded by WP_041242954.1.
- (S)-3-Hydroxyhexanoyl-CoA + NAD+ => 3-Oxohexanoyl-CoA + H+ + NADH in the cytosol. 3-hydroxyacyl-CoA dehydrogenase (3-oxohexanoyl-CoA) (EC 1.1.1.35), encoded by WP_012469791.1.
- Acetyl-CoA + Hexanoyl-CoA (n-C6:0CoA) <=> 3-Oxooctanoyl-CoA + CoA in the cytosol. Acetyl-CoA C-acyltransferase (hexanoyl-CoA) (r) (EC 2.3.1.9), encoded by WP_012469396.1.
- 3-Oxooctanoyl-CoA + H+ + NADH <=> (S)-3-Hydroxyoctanoyl-CoA + NAD+ in the cytosol. 3-hydroxyacyl-CoA dehydrogenase (3-oxooctanoyl-CoA) (EC 1.1.1.35), encoded by WP_012470456.1.
- (S)-3-Hydroxyoctanoyl-CoA + NAD+ => 3-Oxooctanoyl-CoA + H+ + NADH in the cytosol. 3-hydroxyacyl-CoA dehydrogenase (3-oxooctanoyl-CoA) (EC 1.1.1.35), encoded by WP_012469791.1.
- Acetyl-CoA + Octanoyl-CoA (n-C8:0CoA) <=> 3-Oxodecanoyl-CoA + CoA in the cytosol. Acetyl-CoA C-acyltransferase (octanoyl-CoA) (r) (EC 2.3.1.9), encoded by WP_012469396.1.
- 3-Oxodecanoyl-CoA + H+ + NADH <=> (S)-3-Hydroxydecanoyl-CoA + NAD+ in the cytosol. 3-hydroxyacyl-CoA dehydrogenase (3-oxodecanoyl-CoA) (EC 1.1.1.35), encoded by WP_012470456.1.
- (S)-3-Hydroxydecanoyl-CoA <=> Trans-Dec-2-enoyl-CoA + H2O in the cytosol. 3-hydroxyacyl-CoA dehydratase (3-hydroxydecanoyl-CoA) (EC 4.2.1.74), encoded by WP_041242954.1.
- (S)-3-Hydroxydecanoyl-CoA + NAD+ => 3-Oxodecanoyl-CoA + H+ + NADH in the cytosol. 3-hydroxyacyl-CoA dehydrogenase (3-oxodecanoyl-CoA) (EC 1.1.1.35), encoded by WP_012469791.1.
- 3-Oxododecanoyl-CoA + CoA => Acetyl-CoA + Decanoyl-CoA (n-C10:0CoA) in the cytosol. Acetyl-CoA C-acyltransferase (decanoyl-CoA) (r) (EC 2.3.1.9), encoded by WP_012469396.1.
- Acetyl-CoA + Dodecanoyl-CoA (n-C12:0CoA) <=> 3-Oxotetradecanoyl-CoA + CoA in the cytosol. Acetyl-CoA C-acyltransferase (dodecanoyl-CoA) (r) (EC 2.3.1.9), encoded by WP_012469396.1.
- 3-Oxotetradecanoyl-CoA + H+ + NADH <=> (S)-3-Hydroxytetradecanoyl-CoA + NAD+ in the cytosol. 3-hydroxyacyl-CoA dehydrogenase (3-oxotetradecanoyl-CoA) (EC 1.1.1.35), encoded by WP_012470456.1.
- (S)-3-Hydroxytetradecanoyl-CoA + NAD+ => 3-Oxotetradecanoyl-CoA + H+ + NADH in the cytosol. 3-hydroxyacyl-CoA dehydrogenase (3-oxotetradecanoyl-CoA) (EC 1.1.1.35), encoded by WP_012469791.1.
- Acetyl-CoA + Tetradecanoyl-CoA (n-C14:0CoA) <=> 3-Oxohexadecanoyl-CoA + CoA in the cytosol. Acetyl-CoA C-acyltransferase (tetradecanoyl-CoA) (r) (EC 2.3.1.9), encoded by WP_012469396.1.
- 3-Oxohexadecanoyl-CoA + H+ + NADH <=> (S)-3-Hydroxyhexadecanoyl-CoA + NAD+ in the cytosol. 3-hydroxyacyl-CoA dehydrogenase (3-oxohexadecanoyl-CoA) (EC 1.1.1.35), encoded by WP_012470456.1.
- (S)-3-Hydroxyhexadecanoyl-CoA + NAD+ => 3-Oxohexadecanoyl-CoA + H+ + NADH in the cytosol. 3-hydroxyacyl-CoA dehydrogenase (3-oxohexadecanoyl-CoA) (EC 1.1.1.35), encoded by WP_012469791.1.
- 3-Oxooctadecanoyl-CoA + CoA <=> Acetyl-CoA + Palmitoyl-CoA (n-C16:0CoA) in the cytosol. Acetyl-CoA acyltransferase (hexadecanoyl-CoA), (r), encoded by WP_012469396.1.
- Acetyl-CoA + ATP + Bicarbonate => ADP + H+ + Malonyl-CoA + Phosphate in the cytosol. Acetyl-CoA carboxylase (EC 6.4.1.2), encoded by WP_012469307.1 and WP_012469655.1 and WP_012469656.1 and WP_012470766.1.
- Acyl carrier protein + Malonyl-CoA <=> CoA + Malonyl-[acyl-carrier protein] in the cytosol. Malonyl-CoA-ACP transacylase (EC 2.3.1.86), encoded by WP_012469993.1 or WP_012470254.1.
- Acetyl-ACP + H+ + Malonyl-[acyl-carrier protein] => Acyl carrier protein + Acetoacetyl-ACP + CO2 in the cytosol. Beta-ketoacyl-ACP synthase (EC 2.3.1.86), encoded by WP_012468503.1 or WP_012469989.1 or WP_012469994.1 or WP_012470244.1 or WP_012470245.1.
- Acyl carrier protein + Acetyl-CoA <=> Acetyl-ACP + CoA in the cytosol. Acetyl-CoA ACP transacylase (EC 2.3.1.86), encoded by WP_012468503.1 or WP_012469989.1 or WP_012469994.1 or WP_012470245.1.
- Acetyl-CoA + H+ + Malonyl-[acyl-carrier protein] => Acetoacetyl-ACP + CO2 + CoA in the cytosol. Beta-ketoacyl-ACP synthase (2) (EC 2.3.1.180), encoded by WP_012468503.1 or WP_012469989.1 or WP_012469994.1 or WP_012470245.1 or WP_012470457.1.
- Dodecanoyl-ACP (n-C12:0ACP) + 2 H+ + Malonyl-[acyl-carrier protein] + NADPH => (R)-3-Hydroxytetradecanoyl-[acyl-carrier protein] + Acyl carrier protein + CO2 + NADP+ in the cytosol. 3-hydroxy-myristoyl-ACP synthesis, encoded by WP_012469595.1 and WP_012470244.1.
- H+ + Malonyl-[acyl-carrier protein] => Acetyl-ACP + CO2 in the cytosol. Malonyl-ACP decarboxylase (EC 4.1.1.87), encoded by WP_012468503.1 or WP_012469989.1 or WP_012469994.1 or WP_012470244.1 or WP_012470245.1.
- 3-Oxododecanoyl-CoA + H+ + NADH <=> (S)-3-Hydroxydodecanoyl-CoA + NAD+ in the cytosol. 3-hydroxyacyl-CoA dehydrogenase (3-oxododecanoyl-CoA) (EC 1.1.1.35), encoded by WP_012470456.1.
- (S)-3-Hydroxydodecanoyl-CoA + NAD+ => 3-Oxododecanoyl-CoA + H+ + NADH in the cytosol. 3-hydroxyacyl-CoA dehydrogenase (3-oxododecanoyl-CoA) (EC 1.1.1.35), encoded by WP_012469791.1.
- 3-Oxooctadecanoyl-CoA + H+ + NADH <=> (S)-3-Hydroxyoctadecanoyl-CoA + NAD+ in the cytosol. 3-hydroxyacyl-CoA dehydrogenase (3-oxooctadecanoyl-CoA), peroxisomal (EC 1.1.1.35), encoded by WP_012470456.1.
- (S)-3-Hydroxyoctadecanoyl-CoA + NAD+ => 3-Oxooctadecanoyl-CoA + H+ + NADH in the cytosol. 3-hydroxyacyl-CoA dehydrogenase (3-oxooctadecanoyl-CoA) (EC 1.1.1.35), encoded by WP_012469791.1.